# RNA processing > pre-mRNA splicing > spliceosome assembly and disassembly > Intron-Lariat Spliceosome (ILS) complex > component STIPL

Organism: Phyllostachys edulis
Source: MapMan bin assignment (PLAZA 5.0)

Genes assigned to this bin (2):
- PH02Gene07620
- PH02Gene13731

Identifier: 16.2.7.3.2
Parent bin: RNA processing > pre-mRNA splicing > spliceosome assembly and disassembly > Intron-Lariat Spliceosome (ILS) complex
